One subsystem of EMBL GEMs Flavobacterium antarcticum DSM 19726, a genome-scale metabolic model of Flavobacterium antarcticum DSM 19726: 4 reactions and 3 genes.
The model file names no subsystems; reactions are grouped by the subsystem or pathway that their identifiers have in BiGG, VMH, KEGG or MetaCyc, so a group may be only a fragment of its pathway.

1. DCMP deaminase, EC 3.5.4.12
   DCMP + H+ + H2O ⇌ DUMP + Ammonium  (cytosol)
   Genes: WP_022828874.1

2. ITP:cytidine 5'-phosphotransferase, EC 2.7.1.48
   Cytidine + ITP → CMP + H+ + IDP  (cytosol)
   Genes: WP_022826971.1

3. Pyruvate kinase(5), EC 2.7.1.40
   H+ + IDP + Phosphoenolpyruvate → ITP + Pyruvate  (cytosol)
   Genes: WP_022827684.1

4. Uridine kinase (ITP:Uridine), EC 2.7.1.48
   ITP + Uridine → H+ + IDP + UMP  (cytosol)
   Genes: WP_022826971.1

Genes: WP_022828874.1, WP_022826971.1, WP_022827684.1

Subsystem: Pyrimidine metabolism